Fatty acid elongation in Qaidamihabitans albus
Subsystem of 2795733.3 (emmamglass/ProbioticsAndWomensHealth), a genome-scale metabolic model of Qaidamihabitans albus. It holds 20 reactions and 41 genes.
The model file names no subsystems; reactions are grouped by the subsystem or pathway that their identifiers have in BiGG, VMH, KEGG or MetaCyc, so a group may be only a fragment of its pathway.
Identifiers like bbh:BN112_2364 are KEGG genes, often of other species, which seem to stand in for this genome's matching genes.

1. 3-ketoacyl-CoA thiolase, EC 2.3.1.16
   3-Oxododecanoyl-CoA + CoA <-> Decanoyl-CoA + Acetyl-CoA  (cytosol)
   Genes: bbh:BN112_2364 or aja:AJAP_33145 or amyy:YIM_31060 or nad:NCTC11293_03554 or nfa:NFA_35170 or amq:AMETH_1177

2. Acetyl-Coa C-Acyltransferase, Putative / 3-Ketoacyl-Coa Thiolase, Putative, EC 2.3.1.16, 2.3.1.9
   Butyryl-CoA + Acetyl-CoA <-> 3-Oxohexanoyl-CoA + CoA  (cytosol)
   Genes: bbh:BN112_2364 or amd:AMED_9234 or barc:AOA65_0022 or aja:AJAP_33145 or ase:ACPL_5738 or amyy:YIM_31060 or asd:AS9A_0436 or amyb:BKN51_05125 or alo:CRK58469 or nad:NCTC11293_03554 or aab:A4R43_23745 or asd:AS9A_0935 or sacc:EYD13_12070 or reh:H16_A2148 or nfa:NFA_35170 or amq:AMETH_4823 or mdr:MDOR_39630 or amq:AMETH_1177 or svi:Svir_30250 or amyb:BKN51_05265 or pmad:BAY61_24415

3. 3-Hydroxyacyl-Coa Dehydrogenase (C6:0), EC 1.1.1.211, 1.1.1.35
   NADH + H+ + 3-Oxohexanoyl-CoA <-> NAD + (S)-Hydroxyhexanoyl-CoA  (cytosol)
   Genes: pmad:BAY61_05955 or phau:PH4a_00795 or aab:A4R43_22850 or cbw:RR42_s3042

4. Enoyl-Coa Hydratase (C6:0), EC 4.2.1.-, 4.2.1.17, 4.2.1.74
   (S)-Hydroxyhexanoyl-CoA <-> (2E)-Hexenoyl-CoA + H2O  (cytosol)
   Genes: amd:AMED_0542 or cphy:B5808_19115 or aja:AJAP_26220 or paut:Pdca_02640 or amyy:YIM_47065 or phau:PH4a_00795 or nov:TQ38_024300 or aab:A4R43_22850 or kal:KALB_3200 or llu:AKJ09_09655 or aori:SD37_13545 or mcht:MCHIJ_42380 or aoi:AORI_2535 or dex:HWD60_13890 or gor:KTR9_3997 or aab:A4R43_11285 or amq:AMETH_2618

5. 3-ketoacyl-CoA thiolase, EC 2.3.1.155, 2.3.1.16
   3-Oxopalmitoyl-CoA + CoA <-> Myristoyl-CoA + Acetyl-CoA  (cytosol)
   Genes: bbh:BN112_2364 or aja:AJAP_33145 or amyy:YIM_31060 or nad:NCTC11293_03554 or nfa:NFA_35170 or amq:AMETH_1177

6. Acetyl-Coa C-Acyltransferase, Putative / 3-Ketoacyl-Coa Thiolase, Putative, EC 2.3.1.16
   Hexanoyl-CoA + Acetyl-CoA <-> 3-Oxooctanoyl-CoA + CoA  (cytosol)
   Genes: bbh:BN112_2364 or aja:AJAP_33145 or amyy:YIM_31060 or nad:NCTC11293_03554 or nfa:NFA_35170 or amq:AMETH_1177

7. 3-Hydroxyacyl-Coa Dehydrogenase (C8:0), EC 1.1.1.211, 1.1.1.35
   NADH + H+ + 3-Oxooctanoyl-CoA <-> NAD + (S)-Hydroxyoctanoyl-CoA  (cytosol)
   Genes: pmad:BAY61_05955 or phau:PH4a_00795 or aab:A4R43_22850 or cbw:RR42_s3042

8. Enoyl-Coa Hydratase (C8:0), EC 4.2.1.17, 4.2.1.74
   (S)-Hydroxyoctanoyl-CoA <-> (2E)-Octenoyl-CoA + H2O  (cytosol)
   Genes: amd:AMED_0542 or cphy:B5808_19115 or aja:AJAP_26220 or paut:Pdca_02640 or amyy:YIM_47065 or phau:PH4a_00795 or nov:TQ38_024300 or aab:A4R43_22850 or kal:KALB_3200 or llu:AKJ09_09655 or aori:SD37_13545 or mcht:MCHIJ_42380 or aoi:AORI_2535 or dex:HWD60_13890 or gor:KTR9_3997 or aab:A4R43_11285 or amq:AMETH_2618

9. 3-ketoacyl-CoA thiolase, EC 2.3.1.16
   3-Oxotetradecanoyl-CoA + CoA <-> Lauroyl-CoA + Acetyl-CoA  (cytosol)
   Genes: bbh:BN112_2364 or aja:AJAP_33145 or amyy:YIM_31060 or nad:NCTC11293_03554 or nfa:NFA_35170 or amq:AMETH_1177

10. 3-ketoacyl-CoA thiolase, EC 2.3.1.16
   3-Oxodecanoyl-CoA + CoA <-> Octanoyl-CoA + Acetyl-CoA  (cytosol)
   Genes: bbh:BN112_2364 or aja:AJAP_33145 or amyy:YIM_31060 or nad:NCTC11293_03554 or nfa:NFA_35170 or amq:AMETH_1177

11. 3-Hydroxyacyl-Coa Dehydrogenase (C16:0), EC 1.1.1.211, 1.1.1.35
   NADH + H+ + 3-Oxopalmitoyl-CoA <-> NAD + (S)-3-Hydroxyhexadecanoyl-CoA  (cytosol)
   Genes: pmad:BAY61_05955 or phau:PH4a_00795 or aab:A4R43_22850 or cbw:RR42_s3042

12. Enoyl-Coa Hydratase (C16:0), EC 4.2.1.17, 4.2.1.74
   (S)-3-Hydroxyhexadecanoyl-CoA <-> (2E)-Hexadecenoyl-CoA + H2O  (cytosol)
   Genes: amd:AMED_0542 or cphy:B5808_19115 or aja:AJAP_26220 or paut:Pdca_02640 or amyy:YIM_47065 or phau:PH4a_00795 or nov:TQ38_024300 or aab:A4R43_22850 or kal:KALB_3200 or llu:AKJ09_09655 or aori:SD37_13545 or mcht:MCHIJ_42380 or aoi:AORI_2535 or dex:HWD60_13890 or gor:KTR9_3997 or aab:A4R43_11285 or amq:AMETH_2618

13. 3-Hydroxyacyl-Coa Dehydrogenase (C10:0), EC 1.1.1.211, 1.1.1.35
   NADH + H+ + 3-Oxodecanoyl-CoA <-> NAD + (S)-Hydroxydecanoyl-CoA  (cytosol)
   Genes: pmad:BAY61_05955 or cbw:RR42_s3042

14. Enoyl-Coa Hydratase (C10:0), EC 4.2.1.17, 4.2.1.74
   (S)-Hydroxydecanoyl-CoA <-> (2E)-Decenoyl-CoA + H2O  (cytosol)
   Genes: amd:AMED_0542 or cphy:B5808_19115 or aja:AJAP_26220 or paut:Pdca_02640 or amyy:YIM_47065 or phau:PH4a_00795 or nov:TQ38_024300 or aab:A4R43_22850 or kal:KALB_3200 or llu:AKJ09_09655 or aori:SD37_13545 or mcht:MCHIJ_42380 or aoi:AORI_2535 or dex:HWD60_13890 or gor:KTR9_3997 or aab:A4R43_11285 or amq:AMETH_2618

15. 3-Hydroxyacyl-Coa Dehydrogenase (C12:0), EC 1.1.1.211, 1.1.1.35
   NADH + H+ + 3-Oxododecanoyl-CoA <-> NAD + (S)-3-Hydroxydodecanoyl-CoA  (cytosol)
   Genes: pmad:BAY61_05955 or phau:PH4a_00795 or aab:A4R43_22850 or cbw:RR42_s3042

16. Enoyl-Coa Hydratase (C12:0), EC 4.2.1.17, 4.2.1.74
   (S)-3-Hydroxydodecanoyl-CoA <-> (2E)-Dodecenoyl-CoA + H2O  (cytosol)
   Genes: amd:AMED_0542 or cphy:B5808_19115 or aja:AJAP_26220 or paut:Pdca_02640 or amyy:YIM_47065 or phau:PH4a_00795 or nov:TQ38_024300 or aab:A4R43_22850 or kal:KALB_3200 or llu:AKJ09_09655 or aori:SD37_13545 or mcht:MCHIJ_42380 or aoi:AORI_2535 or dex:HWD60_13890 or gor:KTR9_3997 or aab:A4R43_11285 or amq:AMETH_2618

17. 3-Hydroxyacyl-Coa Dehydrogenase (C14:0), EC 1.1.1.211, 1.1.1.35
   NADH + H+ + 3-Oxotetradecanoyl-CoA <-> NAD + (S)-3-Hydroxytetradecanoyl-CoA  (cytosol)
   Genes: pmad:BAY61_05955 or phau:PH4a_00795 or aab:A4R43_22850 or cbw:RR42_s3042

18. Enoyl-Coa Hydratase (C14:0), EC 4.2.1.17, 4.2.1.74
   (S)-3-Hydroxytetradecanoyl-CoA <-> (2E)-Tetradecenoyl-CoA + H2O  (cytosol)
   Genes: amd:AMED_0542 or cphy:B5808_19115 or aja:AJAP_26220 or paut:Pdca_02640 or amyy:YIM_47065 or phau:PH4a_00795 or nov:TQ38_024300 or aab:A4R43_22850 or kal:KALB_3200 or llu:AKJ09_09655 or aori:SD37_13545 or mcht:MCHIJ_42380 or aoi:AORI_2535 or dex:HWD60_13890 or gor:KTR9_3997 or aab:A4R43_11285 or amq:AMETH_2618

19. (3S)-3-Hydroxyacyl-CoA hydro-lyase, EC 4.2.1.-, 4.2.1.134, 4.2.1.17
   (S)-3-Hydroxyacyl-CoA <-> H2O + trans-2-Enoyl-CoA  (cytosol)
   Genes: dex:HWD60_13890

20. Palmitoyl-Coa Deacylase, EC 3.1.2.2, 3.1.2.22
   H2O + Palmitoyl-CoA -> CoA + H+ + Palmitate  (cytosol)
   Genes: cya:CYA_2852

Genes: bbh:BN112_2364, aja:AJAP_33145, amyy:YIM_31060, nad:NCTC11293_03554, nfa:NFA_35170, amq:AMETH_1177, amd:AMED_9234, barc:AOA65_0022, ase:ACPL_5738, asd:AS9A_0436, amyb:BKN51_05125, alo:CRK58469, aab:A4R43_23745, asd:AS9A_0935, sacc:EYD13_12070, reh:H16_A2148, amq:AMETH_4823, mdr:MDOR_39630, svi:Svir_30250, amyb:BKN51_05265, pmad:BAY61_24415, amd:AMED_0542, cphy:B5808_19115, aja:AJAP_26220, paut:Pdca_02640, amyy:YIM_47065, phau:PH4a_00795, nov:TQ38_024300, aab:A4R43_22850, kal:KALB_3200, llu:AKJ09_09655, aori:SD37_13545, mcht:MCHIJ_42380, aoi:AORI_2535, dex:HWD60_13890, gor:KTR9_3997, aab:A4R43_11285, amq:AMETH_2618, pmad:BAY61_05955, cbw:RR42_s3042, cya:CYA_2852